Cell Envelope Biosynthesis in Lactobacillus capillatus DSM 19910
Subsystem of EMBL GEMs Lactobacillus capillatus DSM 19910, a genome-scale metabolic model of Lactobacillus capillatus DSM 19910. It holds 110 reactions and 38 genes.
The model file names no subsystems; reactions are grouped by the subsystem or pathway that their identifiers have in BiGG, VMH, KEGG or MetaCyc, so a group may be only a fragment of its pathway.

reaction | equation | compartment | EC | gene rule | PMID
3-oxoacyl-[acyl-carrier-protein] reductase (n-C4:0) | Acetoacetyl-ACP + H+ + Nicotinamide adenine dinucleotide phosphate - reduced ⇌ (3R)-3-Hydroxyacyl-[acyl-carrier protein] + Nicotinamide adenine dinucleotide phosphate | cytosol | 1.1.1.100 | WP_057742199.1 or WP_057742362.1 or WP_057742411.1 or WP_083478780.1 | -
3-hydroxyacyl-[acyl-carrier-protein] dehydratase (n-C4:0) | (3R)-3-Hydroxyacyl-[acyl-carrier protein] → But-2-enoyl-[acyl-carrier protein] + H2O | cytosol | 4.2.1.58 | WP_057742420.1 | -
Enoyl-[acyl-carrier-protein] reductase (NADH) (n-C4:0) | But-2-enoyl-[acyl-carrier protein] + H+ + Nicotinamide adenine dinucleotide - reduced → Butyryl-ACP (n-C4:0ACP) + Nicotinamide adenine dinucleotide | cytosol | 2.3.1.- | WP_057744736.1 or WP_083478712.1 | -
3-oxoacyl-[acyl-carrier-protein] synthase (n-C6:0) | Butyryl-ACP (n-C4:0ACP) + H+ + Malonyl-[acyl-carrier protein] → 3-Oxohexanoyl-[acyl-carrier protein] + Acyl carrier protein + CO2 | cytosol | 2.3.1.86 | WP_057742404.1 or WP_057742415.1 | -
3-oxoacyl-[acyl-carrier-protein] reductase (n-C6:0) | 3-Oxohexanoyl-[acyl-carrier protein] + H+ + Nicotinamide adenine dinucleotide phosphate - reduced ⇌ (R)-3-Hydroxyhexanoyl-[acyl-carrier protein] + Nicotinamide adenine dinucleotide phosphate | cytosol | 2.3.1.86 | WP_057742199.1 or WP_057742362.1 or WP_057742411.1 or WP_083478780.1 | -
3-hydroxyacyl-[acyl-carrier-protein] dehydratase (n-C6:0) | (R)-3-Hydroxyhexanoyl-[acyl-carrier protein] → H2O + Trans-Hex-2-enoyl-[acyl-carrier protein] | cytosol | 4.2.1.59 | WP_057742420.1 | -
Enoyl-[acyl-carrier-protein] reductase (NADH) (n-C6:0) | H+ + Nicotinamide adenine dinucleotide - reduced + Trans-Hex-2-enoyl-[acyl-carrier protein] → Hexanoyl-ACP (n-C6:0ACP) + Nicotinamide adenine dinucleotide | cytosol | 2.3.1.- | WP_057744736.1 or WP_083478712.1 | -
3-oxoacyl-[acyl-carrier-protein] synthase (n-C8:0) | H+ + Hexanoyl-ACP (n-C6:0ACP) + Malonyl-[acyl-carrier protein] → 3-Oxooctanoyl-[acyl-carrier protein] + Acyl carrier protein + CO2 | cytosol | 2.3.1.86 | WP_057742404.1 or WP_057742415.1 | -
3-oxoacyl-[acyl-carrier-protein] reductase (n-C8:0) | 3-Oxooctanoyl-[acyl-carrier protein] + H+ + Nicotinamide adenine dinucleotide phosphate - reduced ⇌ (R)-3-Hydroxyoctanoyl-[acyl-carrier protein] + Nicotinamide adenine dinucleotide phosphate | cytosol | 2.3.1.86 | WP_057742199.1 or WP_057742362.1 or WP_057742411.1 or WP_083478780.1 | -
3-hydroxyacyl-[acyl-carrier-protein] dehydratase (n-C8:0) | (R)-3-Hydroxyoctanoyl-[acyl-carrier protein] → H2O + Trans-Oct-2-enoyl-[acyl-carrier protein] | cytosol | 4.2.1.59 | WP_057742420.1 | -
Enoyl-[acyl-carrier-protein] reductase (NADH) (n-C8:0) | H+ + Nicotinamide adenine dinucleotide - reduced + Trans-Oct-2-enoyl-[acyl-carrier protein] → Nicotinamide adenine dinucleotide + Octanoyl-ACP (n-C8:0ACP) | cytosol | 2.3.1.- | WP_057744736.1 or WP_083478712.1 | -
3-oxoacyl-[acyl-carrier-protein] synthase (n-C10:0) | H+ + Malonyl-[acyl-carrier protein] + Octanoyl-ACP (n-C8:0ACP) → 3-Oxodecanoyl-[acyl-carrier protein] + Acyl carrier protein + CO2 | cytosol | 2.3.1.86 | WP_057742404.1 or WP_057742415.1 | -
3-oxoacyl-[acyl-carrier-protein] reductase (n-C10:0) | 3-Oxodecanoyl-[acyl-carrier protein] + H+ + Nicotinamide adenine dinucleotide phosphate - reduced ⇌ (R)-3-Hydroxydecanoyl-[acyl-carrier protein] + Nicotinamide adenine dinucleotide phosphate | cytosol | 2.3.1.86 | WP_057742199.1 or WP_057742362.1 or WP_057742411.1 or WP_083478780.1 | -
3-hydroxyacyl-[acyl-carrier-protein] dehydratase (n-C10:0) | (R)-3-Hydroxydecanoyl-[acyl-carrier protein] → H2O + Trans-Dec-2-enoyl-[acyl-carrier protein] | cytosol | 4.2.1.59 | WP_057742420.1 | -
Enoyl-[acyl-carrier-protein] reductase (NADH) (n-C10:0) | H+ + Nicotinamide adenine dinucleotide - reduced + Trans-Dec-2-enoyl-[acyl-carrier protein] → Decanoyl-ACP (n-C10:0ACP) + Nicotinamide adenine dinucleotide | cytosol | 2.3.1.- | WP_057744736.1 or WP_083478712.1 | -
3-oxoacyl-[acyl-carrier-protein] synthase (n-C12:0) | Decanoyl-ACP (n-C10:0ACP) + H+ + Malonyl-[acyl-carrier protein] → 3-Oxododecanoyl-[acyl-carrier protein] + Acyl carrier protein + CO2 | cytosol | 2.3.1.86 | WP_057742404.1 or WP_057742415.1 | -
3-oxoacyl-[acyl-carrier-protein] reductase (n-C12:0) | 3-Oxododecanoyl-[acyl-carrier protein] + H+ + Nicotinamide adenine dinucleotide phosphate - reduced ⇌ (R)-3-Hydroxydodecanoyl-[acyl-carrier protein] + Nicotinamide adenine dinucleotide phosphate | cytosol | 2.3.1.86 | WP_057742199.1 or WP_057742362.1 or WP_057742411.1 or WP_083478780.1 | -
3-hydroxyacyl-[acyl-carrier-protein] dehydratase (n-C12:0) | (R)-3-Hydroxydodecanoyl-[acyl-carrier protein] → H2O + Trans-Dodec-2-enoyl-[acyl-carrier protein] | cytosol | 4.2.1.59 | WP_057742420.1 | -
Enoyl-[acyl-carrier-protein] reductase (NADH) (n-C12:0) | H+ + Nicotinamide adenine dinucleotide - reduced + Trans-Dodec-2-enoyl-[acyl-carrier protein] → Dodecanoyl-ACP (n-C12:0ACP) + Nicotinamide adenine dinucleotide | cytosol | 2.3.1.- | WP_057744736.1 or WP_083478712.1 | -
3-oxoacyl-[acyl-carrier-protein] synthase (n-C14:0) | Dodecanoyl-ACP (n-C12:0ACP) + H+ + Malonyl-[acyl-carrier protein] → 3-Oxotetradecanoyl-[acyl-carrier protein] + Acyl carrier protein + CO2 | cytosol | 2.3.1.86 | WP_057742404.1 or WP_057742415.1 | -
3-oxoacyl-[acyl-carrier-protein] reductase (n-C14:0) | 3-Oxotetradecanoyl-[acyl-carrier protein] + H+ + Nicotinamide adenine dinucleotide phosphate - reduced ⇌ (R)-3-Hydroxytetradecanoyl-[acyl-carrier protein] + Nicotinamide adenine dinucleotide phosphate | cytosol | 2.3.1.86 | WP_057742199.1 or WP_057742362.1 or WP_057742411.1 or WP_083478780.1 | -
3-hydroxyacyl-[acyl-carrier-protein] dehydratase (n-C14:0) | (R)-3-Hydroxytetradecanoyl-[acyl-carrier protein] → H2O + Trans-Tetradec-2-enoyl-[acyl-carrier protein] | cytosol | 4.2.1.59 | WP_057742420.1 | -
Enoyl-[acyl-carrier-protein] reductase (NADH) (n-C14:0) | H+ + Nicotinamide adenine dinucleotide - reduced + Trans-Tetradec-2-enoyl-[acyl-carrier protein] → Myristoyl-ACP (n-C14:0ACP) + Nicotinamide adenine dinucleotide | cytosol | 2.3.1.- | WP_057744736.1 or WP_083478712.1 | -
3-oxoacyl-[acyl-carrier-protein] synthase (n-C16:0) | H+ + Malonyl-[acyl-carrier protein] + Myristoyl-ACP (n-C14:0ACP) → 3-Oxohexadecanoyl-[acyl-carrier protein] + Acyl carrier protein + CO2 | cytosol | 2.3.1.86 | WP_057742404.1 or WP_057742415.1 | -
3-oxoacyl-[acyl-carrier-protein] reductase (n-C16:0) | 3-Oxohexadecanoyl-[acyl-carrier protein] + H+ + Nicotinamide adenine dinucleotide phosphate - reduced ⇌ R-3-hydroxypalmitoyl-[acyl-carrier protein] + Nicotinamide adenine dinucleotide phosphate | cytosol | 2.3.1.86 | WP_057742199.1 or WP_057742362.1 or WP_057742411.1 or WP_083478780.1 | -
3-hydroxyacyl-[acyl-carrier-protein] dehydratase (n-C16:0) | R-3-hydroxypalmitoyl-[acyl-carrier protein] → H2O + Trans-Hexadec-2-enoyl-[acyl-carrier protein] | cytosol | 4.2.1.59 | WP_057742420.1 | -
Enoyl-[acyl-carrier-protein] reductase (NADH) (n-C16:0) | H+ + Nicotinamide adenine dinucleotide - reduced + Trans-Hexadec-2-enoyl-[acyl-carrier protein] → Nicotinamide adenine dinucleotide + Palmitoyl-ACP (n-C16:0ACP) | cytosol | 1.3.1.9 | WP_057744736.1 or WP_083478712.1 | -
3-oxoacyl-[acyl-carrier-protein] synthase (n-C18:0) | H+ + Malonyl-[acyl-carrier protein] + Palmitoyl-ACP (n-C16:0ACP) → 3-Oxooctadecanoyl-[acyl-carrier protein] + Acyl carrier protein + CO2 | cytosol | 2.3.1.41 | WP_057742404.1 or WP_057742415.1 | -
3-oxoacyl-[acyl-carrier-protein] reductase (n-C18:0) | 3-Oxooctadecanoyl-[acyl-carrier protein] + H+ + Nicotinamide adenine dinucleotide phosphate - reduced ⇌ (R)-3-Hydroxyoctadecanoyl-[acyl-carrier protein] + Nicotinamide adenine dinucleotide phosphate | cytosol | 1.1.1.100 | WP_057742199.1 or WP_057742362.1 or WP_057742411.1 or WP_083478780.1 | -
3-hydroxyacyl-[acyl-carrier-protein] dehydratase (n-C18:0) | (R)-3-Hydroxyoctadecanoyl-[acyl-carrier protein] → H2O + Trans-octadec-2-enoyl-[acyl-carrier protein] | cytosol | 4.2.1.61 | WP_057742420.1 | -
Enoyl-[acyl-carrier-protein] reductase (NADH) (n-C18:0) | H+ + Nicotinamide adenine dinucleotide - reduced + Trans-octadec-2-enoyl-[acyl-carrier protein] → Nicotinamide adenine dinucleotide + Octadecanoyl-ACP (n-C18:0ACP) | cytosol | 1.3.1.9 | WP_057744736.1 or WP_083478712.1 | -
Enoyl-[acyl-carrier-protein] reductase (NADPH) (n-C18:0) | H+ + Nicotinamide adenine dinucleotide phosphate - reduced + Trans-octadec-2-enoyl-[acyl-carrier protein] → Nicotinamide adenine dinucleotide phosphate + Octadecanoyl-ACP (n-C18:0ACP) | cytosol | 1.3.1.10 | WP_083478712.1 | -
Acyl-[acyl-carrier-protein] synthetase (n-C14:0) | Acyl carrier protein + ATP + Tetradecanoate (n-C14:0) → AMP + Myristoyl-ACP (n-C14:0ACP) + Diphosphate | cytosol | 6.2.1.20 | WP_057745259.1 | -
Acyl-[acyl-carrier-protein] synthetase  (n-C14:1) | Acyl carrier protein + ATP + Tetradecenoate (n-C14:1) → AMP + Diphosphate + Cis-tetradec-7-enoyl-[acyl-carrier protein] (n-C14:1) | cytosol | 6.2.1.20 | WP_057745259.1 | -
3-oxoacyl-[acyl-carrier-protein] synthase (n-C16:1) | H+ + Malonyl-[acyl-carrier protein] + Cis-tetradec-7-enoyl-[acyl-carrier protein] (n-C14:1) → 3-oxo-cis-palm-9-eoyl-[acyl-carrier protein] + Acyl carrier protein + CO2 | cytosol | 2.3.1.41 | WP_057742404.1 or WP_057742415.1 | -
3-oxoacyl-[acyl-carrier-protein] reductase (n-C16:1) | 3-oxo-cis-palm-9-eoyl-[acyl-carrier protein] + H+ + Nicotinamide adenine dinucleotide phosphate - reduced → (R)-3-hydroxy-cis-palm-9-eoyl-[acyl-carrier protein] + Nicotinamide adenine dinucleotide phosphate | cytosol | 1.1.1.100 | WP_057742199.1 or WP_057742362.1 or WP_057742411.1 or WP_083478780.1 | -
3-hydroxyacyl-[acyl-carrier-protein] dehydratase (n-C16:1) | (R)-3-hydroxy-cis-palm-9-eoyl-[acyl-carrier protein] → H2O + Trans-3-cis-9-palmitoleoyl-[acyl-carrier protein] | cytosol | 4.2.1.61 | WP_057742420.1 | -
Enoyl-[acyl-carrier-protein] reductase (NADH) (n-C16:1) | H+ + Nicotinamide adenine dinucleotide - reduced + Trans-3-cis-9-palmitoleoyl-[acyl-carrier protein] → Cis-hexadec-9-enoyl-[acyl-carrier protein] (n-C16:1) + Nicotinamide adenine dinucleotide | cytosol | 1.3.1.9 | WP_057744736.1 or WP_083478712.1 | -
3-oxoacyl-[acyl-carrier-protein] synthase (n-C18:1) | H+ + Cis-hexadec-9-enoyl-[acyl-carrier protein] (n-C16:1) + Malonyl-[acyl-carrier protein] → 3-oxo-cis-vacc-11-enoyl-[acyl-carrier protein] + Acyl carrier protein + CO2 | cytosol | 2.3.1.179 | WP_057742404.1 or WP_057742415.1 | -
3-oxoacyl-[acyl-carrier-protein] reductase (n-C18:1) | 3-oxo-cis-vacc-11-enoyl-[acyl-carrier protein] + H+ + Nicotinamide adenine dinucleotide phosphate - reduced → (R)-3-hydroxy-cis-vacc-11-enoyl-[acyl-carrier protein] + Nicotinamide adenine dinucleotide phosphate | cytosol | 1.1.1.100 | WP_057742199.1 or WP_057742362.1 or WP_057742411.1 or WP_083478780.1 | -
3-hydroxyacyl-[acyl-carrier-protein] dehydratase (n-C18:1) | (R)-3-hydroxy-cis-vacc-11-enoyl-[acyl-carrier protein] → H2O + Trans-3-cis-11-vacceoyl-[acyl-carrier protein] | cytosol | 4.2.1.61 | WP_057742420.1 | -
Enoyl-[acyl-carrier-protein] reductase (NADH) (n-C18:1) | H+ + Nicotinamide adenine dinucleotide - reduced + Trans-3-cis-11-vacceoyl-[acyl-carrier protein] → Nicotinamide adenine dinucleotide + Cis-octadec-11-enoyl-[acyl-carrier protein] (n-C18:1) | cytosol | 1.3.1.9 | WP_057744736.1 or WP_083478712.1 | -
Enoyl-[acyl-carrier-protein] reductase (NADPH) (n-C18:1) | H+ + Nicotinamide adenine dinucleotide phosphate - reduced + Trans-3-cis-11-vacceoyl-[acyl-carrier protein] → Nicotinamide adenine dinucleotide phosphate + Cis-octadec-11-enoyl-[acyl-carrier protein] (n-C18:1) | cytosol | 1.3.1.10 | WP_083478712.1 | -
Acyl-[acyl-carrier-protein] synthetase  (n-C16:0) | Acyl carrier protein + ATP + Hexadecanoate (n-C16:0) → AMP + Palmitoyl-ACP (n-C16:0ACP) + Diphosphate | cytosol | 6.2.1.20 | WP_057745259.1 | -
Acyl-[acyl-carrier-protein] synthetase  (n-C16:1) | Acyl carrier protein + ATP + Hexadecenoate (n-C16:1) → AMP + Cis-hexadec-9-enoyl-[acyl-carrier protein] (n-C16:1) + Diphosphate | cytosol | - | WP_057745259.1 | -
Acyl-[acyl-carrier-protein] synthetase  (n-C18:1) | Acyl carrier protein + ATP + Octadecenoate (n-C18:1) → AMP + Cis-octadec-11-enoyl-[acyl-carrier protein] (n-C18:1) + Diphosphate | cytosol | - | WP_057745259.1 | -
Acyl-[acyl-carrier-protein] synthetase  (n-C18:0) | Acyl carrier protein + ATP + Octadecanoate (n-C18:0) → AMP + Octadecanoyl-ACP (n-C18:0ACP) + Diphosphate | cytosol | 6.2.1.20 | WP_057745259.1 | -
Acyl-[acyl-carrier-protein] synthetase  (n-C12:0) | Acyl carrier protein + ATP + Dodecanoate (n-C12:0) → AMP + Dodecanoyl-ACP (n-C12:0ACP) + Diphosphate | cytosol | 6.2.1. | WP_057745259.1 | -
Acyl-[acyl-carrier-protein] synthetase  (n-C10:0) | Acyl carrier protein + ATP + Decanoate (n-C10:0) → AMP + Decanoyl-ACP (n-C10:0ACP) + Diphosphate | cytosol | 6.2.1.20 | WP_057745259.1 | -
Fatty-acyl-ACP hydrolase | Decanoyl-ACP (n-C10:0ACP) + H2O → Acyl carrier protein + Decanoate (n-C10:0) + H+ | cytosol | 3.1.2.21 | - | -
Acyl-[acyl-carrier-protein] synthetase  (n-C8:0) | Acyl carrier protein + ATP + Octanoate (n-C8:0) → AMP + Octanoyl-ACP (n-C8:0ACP) + Diphosphate | cytosol | 6.2.1. | WP_057745259.1 | -
Fatty-acyl-ACP hydrolase | H2O + Octanoyl-ACP (n-C8:0ACP) → Acyl carrier protein + H+ + Octanoate (n-C8:0) | cytosol | 3.1.2.21 | - | -
Enoyl-[acyl-carrier-protein] reductase (NADPH) (n-C16:1) | H+ + Nicotinamide adenine dinucleotide phosphate - reduced + Trans-3-cis-9-palmitoleoyl-[acyl-carrier protein] → Cis-hexadec-9-enoyl-[acyl-carrier protein] (n-C16:1) + Nicotinamide adenine dinucleotide phosphate | cytosol | 1.3.1.10 | WP_083478712.1 | -
Enoyl-[acyl-carrier-protein] reductase (NADPH) (n-C16:0) | H+ + Nicotinamide adenine dinucleotide phosphate - reduced + Trans-Hexadec-2-enoyl-[acyl-carrier protein] → Nicotinamide adenine dinucleotide phosphate + Palmitoyl-ACP (n-C16:0ACP) | cytosol | 1.3.1.10 | WP_083478712.1 | -
Enoyl-[acyl-carrier-protein] reductase (NADPH) (n-C14:0) | H+ + Nicotinamide adenine dinucleotide phosphate - reduced + Trans-Tetradec-2-enoyl-[acyl-carrier protein] → Myristoyl-ACP (n-C14:0ACP) + Nicotinamide adenine dinucleotide phosphate | cytosol | 2.3.1.86 | WP_083478712.1 | -
Enoyl-[acyl-carrier-protein] reductase (NADPH) (n-C12:0) | H+ + Nicotinamide adenine dinucleotide phosphate - reduced + Trans-Dodec-2-enoyl-[acyl-carrier protein] → Dodecanoyl-ACP (n-C12:0ACP) + Nicotinamide adenine dinucleotide phosphate | cytosol | 2.3.1.86 | WP_083478712.1 | -
Enoyl-[acyl-carrier-protein] reductase (NADPH) (n-C10:0) | H+ + Nicotinamide adenine dinucleotide phosphate - reduced + Trans-Dec-2-enoyl-[acyl-carrier protein] → Decanoyl-ACP (n-C10:0ACP) + Nicotinamide adenine dinucleotide phosphate | cytosol | 2.3.1.86 | WP_083478712.1 | -
Trans-2-decenoyl-ACP isomerase | Trans-Dec-2-enoyl-[acyl-carrier protein] ⇌ Cis-dec-3-enoyl-[acyl-carrier protein] (n-C10:1) | cytosol | - | - | -
3-oxoacyl-[acyl-carrier-protein] synthase (n-C12:1) | Cis-dec-3-enoyl-[acyl-carrier protein] (n-C10:1) + H+ + Malonyl-[acyl-carrier protein] → 3-oxo-cis-dodec-5-enoyl-[acyl-carrier protein] + Acyl carrier protein + CO2 | cytosol | 2.3.1.41 | WP_057742404.1 or WP_057742415.1 | -
3-oxoacyl-[acyl-carrier-protein] reductase (n-C12:1) | 3-oxo-cis-dodec-5-enoyl-[acyl-carrier protein] + H+ + Nicotinamide adenine dinucleotide phosphate - reduced → (R)-3-hydroxy-cis-dodec-5-enoyl-[acyl-carrier protein] + Nicotinamide adenine dinucleotide phosphate | cytosol | 1.1.1.100 | WP_057742199.1 or WP_057742362.1 or WP_057742411.1 or WP_083478780.1 | -
3-hydroxyacyl-[acyl-carrier-protein] dehydratase (n-C12:1) | (R)-3-hydroxy-cis-dodec-5-enoyl-[acyl-carrier protein] → H2O + Trans-3-cis-5-dodecenoyl-[acyl-carrier protein] | cytosol | 4.2.1.61 | WP_057742420.1 | -
Enoyl-[acyl-carrier-protein] reductase (NADH) (n-C12:1) | H+ + Nicotinamide adenine dinucleotide - reduced + Trans-3-cis-5-dodecenoyl-[acyl-carrier protein] → Cis-dodec-5-enoyl-[acyl-carrier protein] (n-C12:1) + Nicotinamide adenine dinucleotide | cytosol | 1.3.1.9 | WP_057744736.1 or WP_083478712.1 | -
3-oxoacyl-[acyl-carrier-protein] synthase (n-C14:1) | Cis-dodec-5-enoyl-[acyl-carrier protein] (n-C12:1) + H+ + Malonyl-[acyl-carrier protein] → 3-oxo-cis-myristol-7-eoyl-[acyl-carrier protein] + Acyl carrier protein + CO2 | cytosol | 2.3.1.41 | WP_057742404.1 or WP_057742415.1 | -
3-oxoacyl-[acyl-carrier-protein] reductase (n-C14:1) | 3-oxo-cis-myristol-7-eoyl-[acyl-carrier protein] + H+ + Nicotinamide adenine dinucleotide phosphate - reduced → (R)-3-hydroxy-cis-myristol-7-eoyl-[acyl-carrier protein] + Nicotinamide adenine dinucleotide phosphate | cytosol | 1.1.1.100 | WP_057742199.1 or WP_057742362.1 or WP_057742411.1 or WP_083478780.1 | -
3-hydroxyacyl-[acyl-carrier-protein] dehydratase (n-C14:1) | (R)-3-hydroxy-cis-myristol-7-eoyl-[acyl-carrier protein] → H2O + Trans-3-cis-7-myristoleoyl-[acyl-carrier protein] | cytosol | 4.2.1.61 | WP_057742420.1 | -
Enoyl-[acyl-carrier-protein] reductase (NADH) (n-C14:1) | H+ + Nicotinamide adenine dinucleotide - reduced + Trans-3-cis-7-myristoleoyl-[acyl-carrier protein] → Nicotinamide adenine dinucleotide + Cis-tetradec-7-enoyl-[acyl-carrier protein] (n-C14:1) | cytosol | 1.3.1.9 | WP_057744736.1 or WP_083478712.1 | -
Enoyl-[acyl-carrier-protein] reductase (NADPH) (n-C14:1) | H+ + Nicotinamide adenine dinucleotide phosphate - reduced + Trans-3-cis-7-myristoleoyl-[acyl-carrier protein] → Nicotinamide adenine dinucleotide phosphate + Cis-tetradec-7-enoyl-[acyl-carrier protein] (n-C14:1) | cytosol | 1.3.1.10 | WP_083478712.1 | -
Enoyl-[acyl-carrier-protein] reductase (NADPH) (n-C12:1) | H+ + Nicotinamide adenine dinucleotide phosphate - reduced + Trans-3-cis-5-dodecenoyl-[acyl-carrier protein] → Cis-dodec-5-enoyl-[acyl-carrier protein] (n-C12:1) + Nicotinamide adenine dinucleotide phosphate | cytosol | 1.3.1.10 | WP_083478712.1 | -
Enoyl-[acyl-carrier-protein] reductase (NADPH) (n-C8:0) | H+ + Nicotinamide adenine dinucleotide phosphate - reduced + Trans-Oct-2-enoyl-[acyl-carrier protein] → Nicotinamide adenine dinucleotide phosphate + Octanoyl-ACP (n-C8:0ACP) | cytosol | 2.3.1.86 | WP_083478712.1 | -
Enoyl-[acyl-carrier-protein] reductase (NADPH) (n-C6:0) | H+ + Nicotinamide adenine dinucleotide phosphate - reduced + Trans-Hex-2-enoyl-[acyl-carrier protein] → Hexanoyl-ACP (n-C6:0ACP) + Nicotinamide adenine dinucleotide phosphate | cytosol | 2.3.1.86 | WP_083478712.1 | -
Enoyl-[acyl-carrier-protein] reductase (NADPH) (n-C4:0) | But-2-enoyl-[acyl-carrier protein] + H+ + Nicotinamide adenine dinucleotide phosphate - reduced → Butyryl-ACP (n-C4:0ACP) + Nicotinamide adenine dinucleotide phosphate | cytosol | 2.3.1.86 | WP_083478712.1 | -
D-alanine-D-alanine ligase (reversible) | 2 D-Alanine + ATP ⇌ ADP + D-Alanyl-D-alanine + H+ + Phosphate | cytosol | 6.3.2.4 | WP_057746670.1 | -
UDP-N-acetylmuramoyl-L-alanyl-D-glutamyl-meso-2,6-diaminopimeloyl-D-alanyl-D-alanine synthetase | D-Alanyl-D-alanine + ATP + UDP-N-acetylmuramoyl-L-alanyl-D-gamma-glutamyl-meso-2,6-diaminopimelate → ADP + H+ + Phosphate + UDP-N-acetylmuramoyl-L-alanyl-D-glutamyl-meso-2,6-diaminopimeloyl-D-alanyl-D-alanine | cytosol | 6.3.2.10 | WP_057743614.1 | -
Phospho-N-acetylmuramoyl-pentapeptide-transferase (meso-2,6-diaminopimelate) | Undecaprenyl phosphate + UDP-N-acetylmuramoyl-L-alanyl-D-glutamyl-meso-2,6-diaminopimeloyl-D-alanyl-D-alanine → Undecaprenyl-diphospho-N-acetylmuramoyl-L-alanyl-D-glutamyl-meso-2,6-diaminopimeloyl-D-alanyl-D-alanine + UMP | cytosol | 2.7.8.13 | WP_057744977.1 | -
UDP-N-acetylglucosamine-N-acetylmuramyl-(pentapeptide)pyrophosphoryl-undecaprenol N-acetylglucosamine transferase | UDP-N-acetyl-D-glucosamine + Undecaprenyl-diphospho-N-acetylmuramoyl-L-alanyl-D-glutamyl-meso-2,6-diaminopimeloyl-D-alanyl-D-alanine → H+ + Undecaprenyl-diphospho-N-acetylmuramoyl-(N-acetylglucosamine)-L-ala-D-glu-meso-2,6-diaminopimeloyl-D-ala-D-ala + UDP | cytosol | 2.4.1.227 | WP_057744970.1 | -
Ethanolamine ammonia-lyase | Ethanolamine → Acetaldehyde + Ammonium | cytosol | 4.3.1.7 | - | -
Fatty-acid-CoA thioesterase (hexadecanoate) | H2O + Palmitoyl-CoA (n-C16:0CoA) → Coenzyme A + H+ + Hexadecanoate (n-C16:0) | cytosol | 3.1.2.22 | - | -
Fatty-acid-CoA ligase (tetradecenoate transport via vectoral Co-A coupling) | ATP [cytosol] + Coenzyme A [cytosol] + H+ [periplasm] + Tetradecenoate (n-C14:1) [periplasm] → AMP [cytosol] + H+ [cytosol] + Diphosphate [cytosol] + Tetradecenoyl-CoA (n-C14:1CoA) [cytosol] | several | - | - | -
Fatty-acid-CoA thioesterase (tetradecenoate) | H2O + Tetradecenoyl-CoA (n-C14:1CoA) → Coenzyme A + H+ + Tetradecenoate (n-C14:1) | cytosol | - | - | -
Fatty-acid-CoA ligase (hexadecenoate transport via vectoral Co-A coupling) | ATP [cytosol] + Coenzyme A [cytosol] + H+ [periplasm] + Hexadecenoate (n-C16:1) [periplasm] → AMP [cytosol] + H+ [cytosol] + Hexadecenoyl-CoA (n-C16:1CoA) [cytosol] + Diphosphate [cytosol] | several | - | - | -
Fatty-acid-CoA thioesterase (hexadecenoate) | H2O + Hexadecenoyl-CoA (n-C16:1CoA) → Coenzyme A + H+ + Hexadecenoate (n-C16:1) | cytosol | - | - | -
Glucosamine-1-phosphate N-acetyltransferase | Acetyl-CoA + D-Glucosamine 1-phosphate → N-Acetyl-D-glucosamine 1-phosphate + Coenzyme A + H+ | cytosol | 2.3.1.157 | WP_057743504.1 | -
UDP-N-acetylglucosamine diphosphorylase | N-Acetyl-D-glucosamine 1-phosphate + H+ + UTP → Diphosphate + UDP-N-acetyl-D-glucosamine | cytosol | 2.7.7.23 | WP_057743504.1 | -
UDP-N-acetylglucosamine 1-carboxyvinyltransferase | Phosphoenolpyruvate + UDP-N-acetyl-D-glucosamine → Phosphate + UDP-N-acetyl-3-O-(1-carboxyvinyl)-D-glucosamine | cytosol | 2.5.1.7 | WP_057743582.1 or WP_057746739.1 | -
UDP-N-acetylenolpyruvoylglucosamine reductase | H+ + Nicotinamide adenine dinucleotide phosphate - reduced + UDP-N-acetyl-3-O-(1-carboxyvinyl)-D-glucosamine → Nicotinamide adenine dinucleotide phosphate + UDP-N-acetylmuramate | cytosol | 1.3.1.98 | WP_057742635.1 | -
UDP-N-acetylmuramoyl-L-alanine synthetase | L-Alanine + ATP + UDP-N-acetylmuramate → ADP + H+ + Phosphate + UDP-N-acetylmuramoyl-L-alanine | cytosol | 6.3.2.8 | WP_057742109.1 | -
UDP-N-acetylmuramoyl-L-alanyl-D-glutamate synthetase | ATP + D-Glutamate + UDP-N-acetylmuramoyl-L-alanine → ADP + H+ + Phosphate + UDP-N-acetylmuramoyl-L-alanyl-D-glutamate | cytosol | 6.3.2.9 | WP_057744973.1 | -
UDP-N-acetylmuramoyl-L-alanyl-D-glutamyl-meso-2,6-diaminopimelate synthetase | Meso-2,6-Diaminoheptanedioate + ATP + UDP-N-acetylmuramoyl-L-alanyl-D-glutamate → ADP + H+ + Phosphate + UDP-N-acetylmuramoyl-L-alanyl-D-gamma-glutamyl-meso-2,6-diaminopimelate | cytosol | 6.3.2.13 | WP_057744979.1 or WP_057746780.1 | -
Alpha-D-glucose cytidylyltransferase | CTP + D-Glucose 1-phosphate + H+ ⇌ Diphosphate + CDP-glucose | cytosol | 2.7.7.33 | - | -
CDP glucose 4 6 dehydratase | CDP-glucose → H2O + CDP-4-dehydro-6-deoxy-D-glucose | cytosol | 4.2.1.45 | - | -
CDP 4 dehydro 6 deoxyglucose reductase | H+ + Nicotinamide adenine dinucleotide - reduced + CDP-4-dehydro-6-deoxy-D-glucose → H2O + Nicotinamide adenine dinucleotide + CDP-4-dehydro-3-6-dideoxy-D-glucose | cytosol | - | - | -
CDP abequose synthase | H+ + Nicotinamide adenine dinucleotide - reduced + CDP-4-dehydro-3-6-dideoxy-D-glucose → Nicotinamide adenine dinucleotide + CDP-abequose | cytosol | - | - | -
Glucose-1-phosphate thymidylyltransferase | DTTP + D-Glucose 1-phosphate + H+ → DTDPglucose + Diphosphate | cytosol | 2.7.7.24 | WP_057742781.1 or WP_057743221.1 | -
DTDPglucose 4,6-dehydratase | DTDPglucose → DTDP-4-dehydro-6-deoxy-D-glucose + H2O | cytosol | 4.2.1.46 | WP_057742778.1 or WP_057743215.1 | -
DTDP-4-dehydrorhamnose 3,5-epimerase | DTDP-4-dehydro-6-deoxy-D-glucose → DTDP-4-dehydro-6-deoxy-L-mannose | cytosol | 5.1.3.13 | WP_057742779.1 or WP_057743217.1 | -
DTDP-4-dehydrorhamnose reductase | DTDP-4-dehydro-6-deoxy-L-mannose + H+ + Nicotinamide adenine dinucleotide phosphate - reduced → DTDP-L-rhamnose + Nicotinamide adenine dinucleotide phosphate | cytosol | 1.1.1.133 | WP_057742776.1 or WP_057743214.1 | -
UTP-glucose-1-phosphate uridylyltransferase (irreversible) | D-Glucose 1-phosphate + H+ + UTP → Diphosphate + UDPglucose | cytosol | 2.7.7.9 | WP_057746288.1 | -
Glutamine-fructose-6-phosphate transaminase | D-Fructose 6-phosphate + L-Glutamine → D-Glucosamine 6-phosphate + L-Glutamate | cytosol | 2.6.1.16 | WP_057743057.1 | -
Phosphoglucosamine mutase | D-Glucosamine 1-phosphate ⇌ D-Glucosamine 6-phosphate | cytosol | 5.4.2.10 | WP_057742644.1 or WP_057742774.1 | -
Glutamate racemase | D-Glutamate ⇌ L-Glutamate | cytosol | 5.1.1.3 | WP_057743965.1 | -
Mannose-1-phosphate guanylyltransferase (GDP) | GDP + H+ + D-Mannose 1-phosphate → GDP-D-mannose + Phosphate | cytosol | 2.7.7.22 | - | -
Myo-inositol 1-phosphatase | H2O + 1D-myo-Inositol 1-phosphate → Myo-Inositol + Phosphate | cytosol | 3.1.3.25 | WP_057745082.1 | -
Murein polymerizing transglycosylase | 2 Undecaprenyl-diphospho-N-acetylmuramoyl-(N-acetylglucosamine)-L-ala-D-glu-meso-2,6-diaminopimeloyl-D-ala-D-ala → 2 H+ + Two linked disacharide pentapeptide murein units (uncrosslinked, middle of chain) + 2 Undecaprenyl diphosphate | extracellular space | - | WP_057742064.1 | -
Murein crosslinking transpeptidase 1A:(A2pm->D-ala) (periplasm) | Two linked disacharide pentapeptide murein units (uncrosslinked, middle of chain) → D-Alanine + Two disacharide linked murein units, pentapeptide crosslinked tetrapeptide (A2pm->D-ala) (middle of chain) | extracellular space | - | WP_057742064.1 | -
Murein crosslinking transpeptidase 1B:(A2pm->A2pm) (periplasm) | Two linked disacharide pentapeptide murein units (uncrosslinked, middle of chain) → D-Alanyl-D-alanine + Two disacharide linked murein units, pentapeptide corsslinked tripeptide (A2pm->A2pm) (middle of chain) | extracellular space | - | WP_057742064.1 | -
Murein polymerizing transglycosylase 2 (three linked units) | Two linked disacharide pentapeptide murein units (uncrosslinked, middle of chain) + Undecaprenyl-diphospho-N-acetylmuramoyl-(N-acetylglucosamine)-L-ala-D-glu-meso-2,6-diaminopimeloyl-D-ala-D-ala → H+ + Three linked disacharide pentapeptide murein units (uncrosslinked, middle of chain) + Undecaprenyl diphosphate | extracellular space | - | WP_057742064.1 | -
Murein crosslinking transpeptidase 1A:(A2pm->D-ala) (periplasm) | Three linked disacharide pentapeptide murein units (uncrosslinked, middle of chain) → 2 D-Alanine + Three disacharide linked murein units (pentapeptide crosslinked tetrapeptide (A2pm->D-ala) tetrapeptide corsslinked tetrapeptide (A2pm->D-ala)) (middle of chain) | extracellular space | - | WP_057742064.1 | -
Undecaprenyl-diphosphatase (periplasm) | H2O + Undecaprenyl diphosphate → H+ + Phosphate + Undecaprenyl phosphate | extracellular space | - | WP_057743030.1 | -
O-antigen Acetyl-Transferase | Acetyl-CoA + Undecaprenyl diphosphate galactose-rhamnose-mannose-abequose → Coenzyme A + Undecaprenyl diphosphate galactose-rhamnose-mannose-abequose-acetyl | cytosol | - | - | -
Undecaprenyl-diphosphatase | H2O + Undecaprenyl diphosphate → H+ + Phosphate + Undecaprenyl phosphate | cytosol | - | WP_057743030.1 | -